Pathway: Fructose and mannose metabolism - Rodentibacter abscessus
KEGG pathway rabs00051
Organism: Rodentibacter abscessus (Prokaryotes > Bacteria > other Gammaproteobacteria > Rodentibacter)
Projected from a reference pathway through KEGG orthologs, so not all of it need apply to this organism.
Only part of this genome's gene assignments is listed here.
Class: Metabolism > Carbohydrate metabolism

## Reactions
  D-Fructose 6-phosphate <=> D-Mannose 6-phosphate. D-Mannose 6-phosphate <=> D-Fructose 6-phosphate (R00772, EC 5.3.1.8). Catalysed by mannose-6-phosphate isomerase: manA (THUN1654_01360).
  D-Fructose => D-Fructose 6-phosphate. ATP + D-Fructose <=> ADP + D-Fructose 6-phosphate (R00760, EC 2.7.1.4). Catalysed by fructokinase: THUN1654_05120.
  D-Fructose 6-phosphate => D-Fructose 1,6-bisphosphate. ATP + D-Fructose 6-phosphate <=> ADP + D-Fructose 1,6-bisphosphate (R00756, EC 2.7.1.11). Catalysed by 6-phosphofructokinase 1: pfkA (THUN1654_12620).
  D-Fructose 1,6-bisphosphate => D-Fructose 6-phosphate. D-Fructose 1,6-bisphosphate + H2O <=> D-Fructose 6-phosphate + Orthophosphate (R00762, EC 3.1.3.11). Catalysed by fructose-1,6-bisphosphatase II: glpX (THUN1654_15520); fructose-1,6-bisphosphatase I: fbp (THUN1654_03720).
  D-Fructose 1,6-bisphosphate <=> D-Glyceraldehyde 3-phosphate. D-Fructose 1,6-bisphosphate <=> Glycerone phosphate + D-Glyceraldehyde 3-phosphate (R01068, EC 4.1.2.13). Catalysed by fructose-bisphosphate aldolase, class II: fbaA (THUN1654_10970).
  D-Glyceraldehyde 3-phosphate <=> Glycerone phosphate (R01015, EC 5.3.1.1). Catalysed by triosephosphate isomerase (TIM): tpiA (THUN1654_13140).
  D-Fructose 1-phosphate <=> Glycerone phosphate + D-Glyceraldehyde (R02568, EC 4.1.2.13). Catalysed by fructose-bisphosphate aldolase, class II: fbaA.
  D-Fructose 1-phosphate => D-Fructose 1,6-bisphosphate. ATP + D-Fructose 1-phosphate <=> ADP + D-Fructose 1,6-bisphosphate (R13203, EC 2.7.1.56). Catalysed by 1-phosphofructokinase: fruK (THUN1654_15400).
  D-Fructose => D-Fructose 1-phosphate. Protein N(pi)-phospho-L-histidine + D-Fructose <=> Protein histidine + D-Fructose 1-phosphate (R03232, EC 2.7.1.202). Catalysed by fructose PTS system EIIBC or EIIC component: THUN1654_15390.
  D-Mannose => D-Mannose 6-phosphate. Protein N(pi)-phospho-L-histidine + D-Mannose <=> Protein histidine + D-Mannose 6-phosphate (R02630, EC 2.7.1.191). Catalysed by mannose PTS system EIIAB component: manX (THUN1654_20270); mannose PTS system EIIC component: manY (THUN1654_20260); mannose PTS system EIID component: THUN1654_20250.
  alpha-D-Glucose <=> D-Fructose (R00878, EC 5.3.1.5). Catalysed by xylose isomerase: xylA (THUN1654_19130).
  D-Sorbitol => Sorbitol 6-phosphate. Protein N(pi)-phospho-L-histidine + D-Sorbitol <=> Protein histidine + Sorbitol 6-phosphate (R05820, EC 2.7.1.198). Catalysed by glucitol/sorbitol PTS system EIIA component: srlB (THUN1654_02640); glucitol/sorbitol PTS system EIIB component: THUN1654_02630; glucitol/sorbitol PTS system EIIC component: THUN1654_02620.
  L-Fucose <=> L-Fuculose (R03163, EC 5.3.1.25, 5.3.1.3). Catalysed by L-fucose/D-arabinose isomerase: fucI (THUN1654_00480).
  L-Fuculose => L-Fuculose 1-phosphate. ATP + L-Fuculose <=> ADP + L-Fuculose 1-phosphate (R03241, EC 2.7.1.51). Catalysed by L-fuculokinase: fucK (THUN1654_00490).
  L-Fuculose 1-phosphate => (S)-Lactaldehyde + Glycerone phosphate. L-Fuculose 1-phosphate <=> Glycerone phosphate + (S)-Lactaldehyde (R02262, EC 4.1.2.17). Catalysed by L-fuculose-phosphate aldolase: fucA (THUN1654_00510).
  alpha-L-Fucopyranose <=> beta-L-Fucopyranose (R10764, EC 5.1.3.29). Catalysed by L-fucose mutarotase: fucU (THUN1654_00500).
  Mannitol => D-Mannitol 1-phosphate. Protein N(pi)-phospho-L-histidine + Mannitol <=> Protein histidine + D-Mannitol 1-phosphate (R02704, EC 2.7.1.197). Catalysed by mannitol PTS system EIICBA or EIICB component: THUN1654_12190.
